One subsystem of pAo_NRRL_471 (panAsp-GEM), a genome-scale metabolic model of Aspergillus oryzae: 8 reactions and 4 genes.

1. Thiamine biosynthesis protein (ThiC)
   5-amino-1-(5-phospho-D-ribosyl)imidazole => 4-amino-5-hydroxymethyl-2-methylpyrimidine  (cytoplasm)

2. Hydroxymethylpyrimidine kinase, EC 2.7.1.49
   4-amino-5-hydroxymethyl-2-methylpyrimidine + ATP => ADP + 4-amino-2-methyl-5-phosphomethylpyrimidine  (cytoplasm)

3. Phosphomethylpyrimidine kinase, EC 2.7.4.7
   4-amino-2-methyl-5-phosphomethylpyrimidine + ATP => ADP + 4-amino-2-methyl-5-diphosphomethylpyrimidine  (cytoplasm)
   Genes: cluster_878

4. Hydroxyethylthiazole kinase, EC 2.5.1.3
   4-amino-2-methyl-5-diphosphomethylpyrimidine + 4-methyl-5-(2-phosphonooxyethyl)thiazole => diphosphate + thiamin monophosphate  (cytoplasm)
   Genes: cluster_4777

5. Thiamine-phosphate kinase, EC 2.7.4.16
   ATP + thiamin monophosphate <=> ADP + thiamin diphosphate  (cytoplasm)

6. Hydroxyethylthiazole kinase, EC 2.7.1.50
   ATP + 5-(2-hydroxyethyl)-4-methylthiazole => ADP + 4-methyl-5-(2-phosphonooxyethyl)thiazole  (cytoplasm)
   Genes: cluster_4777

7. Thiamine kinase, EC 2.7.1.89
   ATP + thiamin => ADP + thiamin monophosphate + hydrogen  (cytoplasm)

8. Thiamine pyrophosphokinase, EC 2.7.6.2
   ATP + thiamin => AMP + thiamin diphosphate + hydrogen  (cytoplasm)
   Genes: cluster_12797 or cluster_12826

Genes: cluster_878, cluster_4777, cluster_12797, cluster_12826

Subsystem: Thiamine Metabolism